Succinyl-CoA degradation in Odocoileus virginianus

Class: Ketone metabolism. Proteins placed by automatic annotation (unreviewed entries).

Sub-pathway: acetoacetyl-CoA from succinyl-CoA
Step 1 of 1: 3-oxoacid CoA-transferase (EC 2.8.3.5). Genes: OXCT2 (A0A6J0XTJ5)
  a 3-oxo acid + succinyl-CoA = a 3-oxoacyl-CoA + succinate [RHEA:24564]
